GMP biosynthesis in Acetobacter lovaniensis

Class: Purine metabolism. Proteins placed by automatic annotation (unreviewed entries).

Sub-pathway: GMP from XMP (L-Gln route)
Step 1 of 1: GMP synthase (glutamine-hydrolyzing) (EC 6.3.5.2). Genes: guaA (HNR55_001456, A0A841QFA5)
  XMP + L-glutamine + ATP + H2O = GMP + L-glutamate + AMP + diphosphate + 2 H(+) [RHEA:11680]
